pyridoxal 5'-phosphate biosynthesis II

Organism: Humulus lupulus
Source: HopCyc enzyme list, placed on PMN pathways by enzyme name (computationally predicted pathway/genome database)

Identifier: PWY-6466
Synonyms: vitamin B6 biosynthesis
Pathway class: Vitamin B6 Biosynthesis
Linked pathways: pyridoxal 5'-phosphate -> 4-amino-2-methyl-5-diphosphomethylpyrimidine biosynthesis II; D-glyceraldehyde 3-phosphate -> Glycolysis; D-ribose 5-phosphate -> pentose phosphate pathway (non-oxidative branch); L-glutamine -> L-glutamine biosynthesis I
Evidence in the reference record: experimental
References: PMID 20919991, 15771487, 16157873, 19523954, 14764090, 12271461, 12649274, 9791124

Summary (from the reference record of this pathway):
Pyridoxal-5'-phosphate (PLP, vitamin B6) is an essential cofactor in all living systems [PMID 7748903]. It plays an important role in amino acid and carbohydrate metabolism and has also been implicated in singlet oxygen resistance [PMID 11701851]. Some anaerobic bacteria, such as E. coli, synthsize pyridoxal 5'-phosphate from D-erythrose-4-phosphate and 1-deoxy-D-xylulose 5-phosphate in a multistep pathway, as described in pyridoxal 5'-phosphate biosynthesis I in MetaCyc. However, most bacteria, as well as archaebacteria, fungi, and plants synthesize PLP in a single complex reaction, as described in here. The reaction is catalyzed by the pyridoxal 5'-phosphate synthase complex, a dimeric complex that includes two different subunits [PMID 16030023]. The glutamine hydrolase subunit (encoded by pdxT) catalyzes the hydrolysis of L-glutamine, producing L-glutamate and ammonia [PMID 14585832]. The ammonia is not released from the enzyme - instead, it is channeled to the active site of the synthase subunit (pdxS) by a 100Å tunnel. The synthase subunit (Pdx1, pdxS) condenses the ammonium with D-ribose-5-phosphate and D-glyceraldehyde-3-phosphate in a complex series of reactions and produces pyridoxal 5'-phosphate [PMID 18271580]. The purified proteins have been used in vitro in a reconstituted system [PMID 15771487], and a detailed model for the enzyme's mechanism has been suggested [PMID 17189272, 18271580, 18260082, 18516049].

Reactions in order:
1. aldehydo-D-ribose 5-phosphate + D-glyceraldehyde 3-phosphate + L-glutamine => H+ + pyridoxal 5'-phosphate + L-glutamate + phosphate + 3 H2O (EC 4.3.3.6; RXN-11322)
   enzyme: pyridoxal 5'-phosphate synthase, encoded by 004203F.G2, 002118F.G23, 001892F.G13, 000626F.G29, 000142F.G29

Genes (5): 004203F.G2, 002118F.G23, 001892F.G13, 000626F.G29, 000142F.G29
